Glycolysis in Mycobacterium parmense

Class: Carbohydrate degradation. Proteins placed by automatic annotation (unreviewed entries).

Sub-pathway: D-glyceraldehyde 3-phosphate and glycerone phosphate from D-glucose
Step 2 of 4: glucose-6-phosphate isomerase (EC 5.3.1.9). Genes: pgi (MPRM_54120, A0A7I7Z5I0)
  alpha-D-glucose 6-phosphate = beta-D-fructose 6-phosphate [RHEA:11816]
Step 3 of 4: 6-phosphofructokinase (EC 2.7.1.11); tagatose-6-phosphate kinase (EC 2.7.1.144). Genes: pfkA (MPRM_23890, A0A7I7YTC5)
  beta-D-fructose 6-phosphate + ATP = beta-D-fructose 1,6-bisphosphate + ADP + H(+) [RHEA:16109]
  D-tagatofuranose 6-phosphate + ATP = D-tagatofuranose 1,6-bisphosphate + ADP + H(+) [RHEA:12420]
Step 4 of 4: fructose-bisphosphate aldolase (EC 4.1.2.13). Genes: MPRM_38170 (A0A7I7YXJ8), fba (MPRM_34020, A0A7I7YZE4)
  beta-D-fructose 1,6-bisphosphate = D-glyceraldehyde 3-phosphate + dihydroxyacetone phosphate [RHEA:14729]

Sub-pathway: D-glyceraldehyde 3-phosphate from glycerone phosphate
Step 1 of 1: triose-phosphate isomerase (EC 5.3.1.1). Genes: tpiA (MPRM_19150, A0A7I7YUH4)
  D-glyceraldehyde 3-phosphate = dihydroxyacetone phosphate [RHEA:18585]

Sub-pathway: pyruvate from D-glyceraldehyde 3-phosphate
Step 2 of 5: phosphoglycerate kinase (EC 2.7.2.3). Genes: pgk (MPRM_19160, A0A7I7YS34)
  (2R)-3-phosphoglycerate + ATP = (2R)-3-phospho-glyceroyl phosphate + ADP [RHEA:14801]
Step 3 of 5: phosphoglycerate mutase (2,3-diphosphoglycerate-dependent) (EC 5.4.2.11); phosphoglycerate mutase (2,3-diphosphoglycerate-independent) (EC 5.4.2.12). Genes: gpmA (MPRM_32740, A0A7I7YYF5)
  (2R)-2-phosphoglycerate = (2R)-3-phosphoglycerate [RHEA:15901]
Step 4 of 5: phosphopyruvate hydratase (EC 4.2.1.11). Genes: eno (MPRM_55150, A0A7I7Z4S5)
  (2R)-2-phosphoglycerate = phosphoenolpyruvate + H2O [RHEA:10164]
Step 5 of 5: pyruvate kinase (EC 2.7.1.40). Genes: pykA (MPRM_17110, A0A7I7YRQ0)
  pyruvate + ATP = phosphoenolpyruvate + ADP + H(+) [RHEA:18157]

Not placed at a step:
Other members. Genes: MPRM_38120 (A0A7I7Z0J8)
